Flp/Tad pili in Geosporobacter ferrireducens IRF9

Genome GCF_001750685.1 (Clostridia); 3 of 12 orthologous groups present.

- CpaB, Flp/Tad pilus assembly protein CpaB/RcpC (COG3745): Gferi_RS01345 (WP_069973908.1, 246 aa), Gferi_RS03765 (WP_069974336.1, 236 aa)
- CpaF, Flp/Tad pilus assembly ATPase CpaF/TadA (COG4962): Gferi_RS03755 (WP_069974334.1, 462 aa)
- TadB, Flp/Tad pilus assembly platform protein TadB (COG4965): Gferi_RS01335 (WP_069973906.1, 321 aa), Gferi_RS03750 (WP_069974333.1, 304 aa)
Not found in this genome: CpaA (COG4960), CpaC (COG4964), CpaE (COG4963), Flp (COG3847), RcpB (COG6008), TadC (COG2064), TadD (COG5010), TadE (COG4961), TadF (COG6007)
